# Lipoic acid metabolism - Microterricola viridarii
KEGG pathway mvd00785
Organism: Microterricola viridarii (Prokaryotes > Bacteria > Actinomycetota > Microterricola)
The steps and any description are KEGG's general ones. This genome's genes are matched to them by orthology.
Class: Metabolism > Metabolism of cofactors and vitamins

## Pyruvate oxidation, pyruvate => acetyl-CoA (module M00307, complete in this genome)
Step 1: Pyruvate + Thiamin diphosphate => 2-(alpha-Hydroxyethyl)thiamine diphosphate. Pyruvate + Thiamin diphosphate <=> 2-(alpha-Hydroxyethyl)thiamine diphosphate + CO2 (R00014, EC 1.2.4.1). Catalysed by pyruvate dehydrogenase E1 component: AWU67_06610, AWU67_11760.
Step 2: 2-(alpha-Hydroxyethyl)thiamine diphosphate + Enzyme N6-(lipoyl)lysine <=> [Dihydrolipoyllysine-residue acetyltransferase] S-acetyldihydrolipoyllysine + Thiamin diphosphate (R03270, EC 1.2.4.1). Catalysed by pyruvate dehydrogenase E1 component: AWU67_06610, AWU67_11760.
Step 3: [Dihydrolipoyllysine-residue acetyltransferase] S-acetyldihydrolipoyllysine => Acetyl-CoA + Enzyme N6-(dihydrolipoyl)lysine. Acetyl-CoA + Enzyme N6-(dihydrolipoyl)lysine <=> CoA + [Dihydrolipoyllysine-residue acetyltransferase] S-acetyldihydrolipoyllysine (R02569, EC 2.3.1.12). Catalysed by pyruvate dehydrogenase E2 component (dihydrolipoyllysine-residue acetyltransferase): AWU67_06460.
  Alternative to steps 1-3: Pyruvate => Acetyl-CoA. Pyruvate + CoA + NAD+ <=> Acetyl-CoA + CO2 + NADH + H+ (R00209, EC 1.2.1.104). Catalysed by pyruvate dehydrogenase E1 component: AWU67_06610, AWU67_11760; dihydrolipoyl dehydrogenase: AWU67_06455; pyruvate dehydrogenase E2 component (dihydrolipoyllysine-residue acetyltransferase): AWU67_06460.
Step 4: Enzyme N6-(dihydrolipoyl)lysine <=> Enzyme N6-(lipoyl)lysine. Enzyme N6-(dihydrolipoyl)lysine + NAD+ <=> Enzyme N6-(lipoyl)lysine + NADH + H+ (R07618, EC 1.8.1.4). Catalysed by dihydrolipoyl dehydrogenase: AWU67_06455.

## Glycine cleavage system (module M00621, complete in this genome)
Step 1: Glycine + Lipoylprotein <=> [Protein]-S8-aminomethyldihydrolipoyllysine + CO2 (R03425, EC 1.4.4.2). Catalysed by glycine cleavage system P protein (glycine dehydrogenase): AWU67_09285.
Step 2: [Protein]-S8-aminomethyldihydrolipoyllysine + Tetrahydrofolate <=> Dihydrolipoylprotein + 5,10-Methylenetetrahydrofolate + Ammonia (R04125, EC 2.1.2.10). Catalysed by glycine cleavage system T protein (aminomethyltransferase): AWU67_09295.
Step 3: Dihydrolipoylprotein <=> Lipoylprotein. Dihydrolipoylprotein + NAD+ <=> Lipoylprotein + NADH + H+ (R03815, EC 1.8.1.4). Catalysed by dihydrolipoyl dehydrogenase: AWU67_06455.
Step 4: From the substrate of step 2: Glycine + Tetrahydrofolate => Ammonia + 5,10-Methylenetetrahydrofolate. Glycine + Tetrahydrofolate + NAD+ <=> 5,10-Methylenetetrahydrofolate + Ammonia + CO2 + NADH + H+ (R01221, EC 1.4.1.27). Catalysed by glycine cleavage system P protein (glycine dehydrogenase): AWU67_09285; dihydrolipoyl dehydrogenase: AWU67_06455; glycine cleavage system T protein (aminomethyltransferase): AWU67_09295; glycine cleavage system H protein: AWU67_09290.

## Further reactions
  Links Enzyme N6-(dihydrolipoyl)lysine + 2-Methylpropanoyl-CoA and [Dihydrolipoyllysine-residue (2-methylpropanoyl)transferase] S-(2-methylpropanoyl)dihydrolipoyllysine. 2-Methylpropanoyl-CoA + Enzyme N6-(dihydrolipoyl)lysine <=> CoA + [Dihydrolipoyllysine-residue (2-methylpropanoyl)transferase] S-(2-methylpropanoyl)dihydrolipoyllysine (R02662, EC 2.3.1.168). Catalysed by 2-oxoisovalerate dehydrogenase E2 component (dihydrolipoyl transacylase): AWU67_06705, AWU67_08990, AWU67_14285.
  Links Enzyme N6-(dihydrolipoyl)lysine + (S)-2-Methylbutanoyl-CoA and [Dihydrolipoyllysine-residue (2-methylpropanoyl)transferase] S-(2-methylbutanoyl)dihydrolipoyllysine. (S)-2-Methylbutanoyl-CoA + Enzyme N6-(dihydrolipoyl)lysine <=> CoA + [Dihydrolipoyllysine-residue (2-methylpropanoyl)transferase] S-(2-methylbutanoyl)dihydrolipoyllysine (R03174, EC 2.3.1.168). Catalysed by 2-oxoisovalerate dehydrogenase E2 component (dihydrolipoyl transacylase): AWU67_06705, AWU67_08990, AWU67_14285.
  Links Enzyme N6-(dihydrolipoyl)lysine + 3-Methylbutanoyl-CoA and [Dihydrolipoyllysine-residue (2-methylpropanoyl)transferase] S-(3-methylbutanoyl)dihydrolipoyllysine. 3-Methylbutanoyl-CoA + Enzyme N6-(dihydrolipoyl)lysine <=> CoA + [Dihydrolipoyllysine-residue (2-methylpropanoyl)transferase] S-(3-methylbutanoyl)dihydrolipoyllysine (R04097, EC 2.3.1.168). Catalysed by 2-oxoisovalerate dehydrogenase E2 component (dihydrolipoyl transacylase): AWU67_06705, AWU67_08990, AWU67_14285.
  2-Oxoglutarate + Thiamin diphosphate => 3-Carboxy-1-hydroxypropyl-ThPP. 2-Oxoglutarate + Thiamin diphosphate <=> 3-Carboxy-1-hydroxypropyl-ThPP + CO2 (R00621, EC 1.2.4.2). Catalysed by multifunctional 2-oxoglutarate metabolism enzyme: kgd (AWU67_02290).
  3-Carboxy-1-hydroxypropyl-ThPP + Enzyme N6-(lipoyl)lysine <=> [Dihydrolipoyllysine-residue succinyltransferase] S-succinyldihydrolipoyllysine + Thiamin diphosphate (R03316, EC 1.2.4.2). Catalysed by multifunctional 2-oxoglutarate metabolism enzyme: kgd.
  Links Thiamin diphosphate + 3-Methyl-2-oxobutanoic acid and 2-Methyl-1-hydroxypropyl-ThPP. 3-Methyl-2-oxobutanoic acid + Thiamin diphosphate <=> 2-Methyl-1-hydroxypropyl-ThPP + CO2 (R07599, EC 1.2.4.4). Catalysed by 2-oxoisovalerate dehydrogenase E1 component subunit alpha: AWU67_06695, AWU67_09000, AWU67_14295; 2-oxoisovalerate dehydrogenase E1 component subunit beta: AWU67_06700, AWU67_08995, AWU67_14290.
  Links 2-Methyl-1-hydroxypropyl-ThPP + Enzyme N6-(lipoyl)lysine and Thiamin diphosphate + [Dihydrolipoyllysine-residue (2-methylpropanoyl)transferase] S-(2-methylpropanoyl)dihydrolipoyllysine. 2-Methyl-1-hydroxypropyl-ThPP + Enzyme N6-(lipoyl)lysine <=> [Dihydrolipoyllysine-residue (2-methylpropanoyl)transferase] S-(2-methylpropanoyl)dihydrolipoyllysine + Thiamin diphosphate (R07600, EC 1.2.4.4). Catalysed by 2-oxoisovalerate dehydrogenase E1 component subunit alpha: AWU67_06695, AWU67_09000, AWU67_14295; 2-oxoisovalerate dehydrogenase E1 component subunit beta: AWU67_06700, AWU67_08995, AWU67_14290.
  Links Thiamin diphosphate + 4-Methyl-2-oxopentanoate and 3-Methyl-1-hydroxybutyl-ThPP. 4-Methyl-2-oxopentanoate + Thiamin diphosphate <=> 3-Methyl-1-hydroxybutyl-ThPP + CO2 (R07601, EC 1.2.4.4). Catalysed by 2-oxoisovalerate dehydrogenase E1 component subunit alpha: AWU67_06695, AWU67_09000, AWU67_14295; 2-oxoisovalerate dehydrogenase E1 component subunit beta: AWU67_06700, AWU67_08995, AWU67_14290.
  Links 3-Methyl-1-hydroxybutyl-ThPP + Enzyme N6-(lipoyl)lysine and Thiamin diphosphate + [Dihydrolipoyllysine-residue (2-methylpropanoyl)transferase] S-(3-methylbutanoyl)dihydrolipoyllysine. 3-Methyl-1-hydroxybutyl-ThPP + Enzyme N6-(lipoyl)lysine <=> [Dihydrolipoyllysine-residue (2-methylpropanoyl)transferase] S-(3-methylbutanoyl)dihydrolipoyllysine + Thiamin diphosphate (R07602, EC 1.2.4.4). Catalysed by 2-oxoisovalerate dehydrogenase E1 component subunit alpha: AWU67_06695, AWU67_09000, AWU67_14295; 2-oxoisovalerate dehydrogenase E1 component subunit beta: AWU67_06700, AWU67_08995, AWU67_14290.
  Links Thiamin diphosphate + (S)-3-Methyl-2-oxopentanoic acid and 2-Methyl-1-hydroxybutyl-ThPP. (S)-3-Methyl-2-oxopentanoic acid + Thiamin diphosphate <=> 2-Methyl-1-hydroxybutyl-ThPP + CO2 (R07603, EC 1.2.4.4). Catalysed by 2-oxoisovalerate dehydrogenase E1 component subunit alpha: AWU67_06695, AWU67_09000, AWU67_14295; 2-oxoisovalerate dehydrogenase E1 component subunit beta: AWU67_06700, AWU67_08995, AWU67_14290.
  Links 2-Methyl-1-hydroxybutyl-ThPP + Enzyme N6-(lipoyl)lysine and Thiamin diphosphate + [Dihydrolipoyllysine-residue (2-methylpropanoyl)transferase] S-(2-methylbutanoyl)dihydrolipoyllysine. 2-Methyl-1-hydroxybutyl-ThPP + Enzyme N6-(lipoyl)lysine <=> [Dihydrolipoyllysine-residue (2-methylpropanoyl)transferase] S-(2-methylbutanoyl)dihydrolipoyllysine + Thiamin diphosphate (R07604, EC 1.2.4.4). Catalysed by 2-oxoisovalerate dehydrogenase E1 component subunit alpha: AWU67_06695, AWU67_09000, AWU67_14295; 2-oxoisovalerate dehydrogenase E1 component subunit beta: AWU67_06700, AWU67_08995, AWU67_14290.
  [Dihydrolipoyllysine-residue succinyltransferase] S-succinyldihydrolipoyllysine => Succinyl-CoA + Enzyme N6-(dihydrolipoyl)lysine. Succinyl-CoA + Enzyme N6-(dihydrolipoyl)lysine <=> CoA + [Dihydrolipoyllysine-residue succinyltransferase] S-succinyldihydrolipoyllysine (R02570, EC 2.3.1.61). Catalysed by multifunctional 2-oxoglutarate metabolism enzyme: kgd.
  (R)-Lipoate => Lipoyl-AMP. ATP + (R)-Lipoate <=> Diphosphate + Lipoyl-AMP (R07770, EC 6.3.1.20). Catalysed by lipoate---protein ligase: AWU67_13835.
  Octanoic acid => [Lipoyl-carrier protein E2]-N6-octanoyl-L-lysine. ATP + Octanoic acid + Lipoyl-carrier protein E2 <=> [Lipoyl-carrier protein E2]-N6-octanoyl-L-lysine + AMP + Diphosphate (R12429, EC 6.3.1.20). Catalysed by lipoate---protein ligase: AWU67_13835.
  (R)-Lipoate => Lipoylprotein. ATP + (R)-Lipoate + Glycine cleavage system H <=> Lipoylprotein + AMP + Diphosphate (R12433, EC 6.3.1.20). Catalysed by lipoate---protein ligase: AWU67_13835.
  Dihydrolipoate => Dihydrolipoyl-AMP. ATP + Dihydrolipoate <=> Dihydrolipoyl-AMP + Diphosphate (R12434). Catalysed by lipoate---protein ligase: AWU67_13835.
  (R)-Lipoate => Enzyme N6-(lipoyl)lysine. ATP + (R)-Lipoate + Lipoyl-carrier protein E2 <=> Enzyme N6-(lipoyl)lysine + AMP + Diphosphate (R12449, EC 6.3.1.20). Catalysed by lipoate---protein ligase: AWU67_13835.

## Modules complete in this genome
  Glycine cleavage system (M00621)
  Pyruvate oxidation, pyruvate => acetyl-CoA (M00307)
